Organism: Humibacillus xanthopallidus. Proteins placed by automatic annotation (unreviewed entries).

Sub-pathway: S-adenosyl-L-methionine from L-methionine
Step 1 of 1: methionine adenosyltransferase (EC 2.5.1.6). Genes: metK (FBY41_3680, A0A543HJ30)
  L-methionine + ATP + H2O = S-adenosyl-L-methionine + phosphate + diphosphate [RHEA:21080]

Pathway: S-adenosyl-L-methionine biosynthesis (amino-acid biosynthesis) in Humibacillus xanthopallidus.
